Glutamine biosynthesis in Massilia antarctica P8398

Genome GCF_015689335.1 (Betaproteobacteria); 6 of 6 orthologous groups present.

- GdhA, Glutamate dehydrogenase (COG0334; EC 1.4.1.2;EC 1.4.1.4): IV454_RS07885 (WP_206091018.1, 428 aa)
- GlnA, Glutamine synthetase (COG0174; EC 6.3.1.2): IV454_RS04645 (WP_054264863.1, 456 aa), IV454_RS14680 (WP_054266589.1, 471 aa), IV454_RS28155 (WP_206088843.1, 456 aa)
- GltB1, Glutamate synthase domain 1 (COG0067; EC 1.4.1.13): IV454_RS07000 (WP_206090875.1, 1578 aa)
- GltB2, Glutamate synthase domain 2 (COG0069; EC 1.4.1.13): IV454_RS05435 (WP_206090646.1, 541 aa), IV454_RS07000 (WP_206090875.1, 1578 aa)
- GltB3, Glutamate synthase domain 3 (COG0070; EC 1.4.1.13): IV454_RS07000 (WP_206090875.1, 1578 aa)
- GltD, NADPH-dependent glutamate synthase small chain (COG0493; EC 1.4.1.13): IV454_RS06995 (WP_206090874.1, 487 aa), IV454_RS08670 (WP_206091155.1, 678 aa), IV454_RS14410 (WP_206091998.1, 457 aa)
